heme b biosynthesis I (aerobic)

Organism: Saccharum spontaneum
Source: WildsugarcaneCyc enzyme list, placed on PMN pathways by enzyme name (computationally predicted pathway/genome database)

Reaction steps:
1. uroporphyrinogen-III + 4 H+ => coproporphyrinogen III + 4 CO2 (EC 4.1.1.37; UROGENDECARBOX-RXN)
   enzyme: uroporphyrinogen decarboxylase, encoded by SSPON.03G0011060-1A, SSPON.01G0009180-2D, SSPON.03G0011060-2B, SSPON.03G0011060-4D, SSPON.01G0009180-1A
2. coproporphyrinogen III + dioxygen + 2 H+ => protoporphyrinogen IX + 2 CO2 + 2 H2O (EC 1.3.3.3; RXN0-1461)
   enzyme: coproporphyrinogen III oxidase, encoded by SSPON.05G0031020-1C, SSPON.05G0031020-1P, SSPON.05G0031020-2D, SSPON.06G0009160-1A, SSPON.06G0009160-1P, SSPON.06G0009160-2D
3. protoporphyrinogen IX + 3 dioxygen => protoporphyrin IX + 3 hydrogen peroxide (EC 1.3.3.4; PROTOPORGENOXI-RXN)
   enzyme: protoporphyrinogen oxidase, encoded by SSPON.03G0015930-1A, SSPON.05G0008130-1A, SSPON.05G0008130-2B, SSPON.03G0034570-1B, SSPON.05G0008130-3C, SSPON.05G0008130-4D, SSPON.03G0034570-2C, SSPON.03G0034570-3D
4. protoporphyrin IX + Fe2+ => protoheme + 2 H+ (EC 4.98.1.1; PROTOHEMEFERROCHELAT-RXN; location: periplasm (sensu Gram-negative Bacteria), cytosol)
   enzyme: ferrochelatase, encoded by SSPON.04G0009230-3C, SSPON.04G0020740-2C, SSPON.04G0009230-4D, SSPON.03G0008280-1A, SSPON.04G0009230-1A, SSPON.04G0020740-1A, SSPON.04G0009230-2B

Genes (26): SSPON.03G0011060-1A, SSPON.01G0009180-2D, SSPON.03G0011060-2B, SSPON.03G0011060-4D, SSPON.01G0009180-1A, SSPON.05G0031020-1C, SSPON.05G0031020-1P, SSPON.05G0031020-2D, SSPON.06G0009160-1A, SSPON.06G0009160-1P, SSPON.06G0009160-2D, SSPON.03G0015930-1A, SSPON.05G0008130-1A, SSPON.05G0008130-2B, SSPON.03G0034570-1B, SSPON.05G0008130-3C, SSPON.05G0008130-4D, SSPON.03G0034570-2C, SSPON.03G0034570-3D, SSPON.04G0009230-3C, SSPON.04G0020740-2C, SSPON.04G0009230-4D, SSPON.03G0008280-1A, SSPON.04G0009230-1A, SSPON.04G0020740-1A, SSPON.04G0009230-2B

Identifier: HEME-BIOSYNTHESIS-II
Pathway class: Heme b Biosynthesis
Part of: superpathay of heme b biosynthesis from glutamate
Linked pathways: heme b -> protoheme + (2E,6E)-farnesyl diphosphate + H2O => ferroheme o + diphosphate; uroporphyrinogen-III -> tetrapyrrole biosynthesis I (from glutamate)
Evidence in the reference record: experimental

Summary (from the reference record of this pathway):
General background: Heme (protoheme, heme b) is an iron-containing prosthetic group found in many essential proteins including cytochromes and heme-containing globins. It is a porphyrin member of the cyclic tetrapyrroles. It is biosynthesized as protoheme, but different derivatives of protoheme can be formed that differ in modifications to the porphyrin ring, including how it is bound to the protein, such as for instance in heme o or heme d. The protoheme biosynthetic pathway shown here for plants is generally found in archae and some bacteria (including ECOLI) [PMID 13680202] [PMID 12177321] [PMID 16093570]. In all these organisms the tetrapyrrole biosynthesis pathway starts with glutamate (see tetrapyrrole biosynthesis I (from glutamate)). Plants biosynthesize heme and compounds derived from heme via glutamate for various biological functions such as photosynthetic and respiratory cytochromes (energy transduction), oxidases (catalase, peroxidase) employed for scavenging reactive oxygen species (ROS), hemoglobin including leghemoglobin (oxygen homeostasis) and cytochrome P450 for the production of specialized (secondary) metabolites [PMID 17416636]. There is a similar pathway for the biosynthesis of heme in E.coli and several other species of bacteria. However, it includes an enzyme, anaerobic coproporphyrinogen III oxidase (EC 1.3.99.22), that can catalyze the transition from coproporphyrinogen III to protoporphyrinogen IX without the need for molecular oxygen. This enzyme is found in many bacteria, but does not appear to be present in archaea or eukarya (the only reference for the enzyme in a eukaryote is in the organism Tetrahymena thermophila, but this finding is based on sequence analysis alone, and has not been verified biochemically) [PMID 12114526]. About the pathway: There are several branchpoints along the way from glutamate to heme that give rise to various other essential, structural related compounds of heme. One branch point at uroporphyrinogen-III leads to biosynthesis of siroheme (see siroheme biosynthesis), a heme-like prosthetic group that is found in only two but indispensable plant enzymes, sulfite and nitrite reductases [PMID 9006913]. A second branch point at protoporphyrin IX leads to biosynthesis of chlorophyll in plants (see 3,8-divinyl-chlorophyllide a biosynthesis I (aerobic, light-dependent)) and bacteriochlorophyll in photosynthetic bacteria. Two enzymes at that branchpoint, i.e. ferrochelatase [PMID 17416636] and Mg-chelatase decide whether protoporphyrin IX is channeled towards Mg-containing chlorophyllides or Fe-containing hemes. The two ferrochelatases (FC1 and FC2) found in Arabidopsis thaliana have been identified and characterized. The difference in expression pattern and localization between the two ferrochelatases has been interpreted as a division of the corresponding function. FC1 has been shown to be co-expressed with the entry enzyme of the tetrapyrrole biosynthesis I (from glutamate), i.e. glutamyl-tRNA reductase (HEMA2) and is involved under normal conditions in heme biosynthesis in non-photosynthetic tissues. However, under oxidative stress, FC1 together with HEMA2 is induced in photosynthetic tissues and contributes to heme supply for defensive hemoproteins such as cytochrome P450's. The other cooperative pair, i.e. FC2 and HEMA1 is involved under normal conditions in heme biosynthesis in photosynthetic tissues [PMID 17416636]. Two more enzymes involved in the heme biosynthesis have been characterized in Arabidopsis thaliana so far. Coproporphyrinogen III oxidase, which forms protoporphyrinogen IX by oxidative decarboxylation and protoporphyrinogen oxidase generating protoporphyrin IX the aforementioned branchpoint compound of the pathway [PMID 8982084].
